L-tryptophan biosynthesis in Phyllobacterium phragmitis

Class: Amino-acid biosynthesis. Proteins placed by automatic annotation (unreviewed entries).

Sub-pathway: L-tryptophan from chorismate
Step 1 of 5: anthranilate synthase (EC 4.1.3.27). Genes: C5748_03610 (A0A2S9IXP6)
  chorismate + L-glutamine = anthranilate + pyruvate + L-glutamate + H(+) [RHEA:21732]
Step 2 of 5: anthranilate phosphoribosyltransferase (EC 2.4.2.18). Genes: trpD (C5748_17405, A0A2S9INZ3)
  N-(5-phospho-beta-D-ribosyl)anthranilate + diphosphate = 5-phospho-alpha-D-ribose 1-diphosphate + anthranilate [RHEA:11768]
Step 3 of 5: phosphoribosylanthranilate isomerase (EC 5.3.1.24). Genes: trpF (C5748_07020, A0A2S9IUW5)
  N-(5-phospho-beta-D-ribosyl)anthranilate = 1-(2-carboxyphenylamino)-1-deoxy-D-ribulose 5-phosphate [RHEA:21540]
Step 4 of 5: indole-3-glycerol-phosphate synthase (EC 4.1.1.48). Genes: trpC (C5748_17410, A0A2S9INZ5)
  1-(2-carboxyphenylamino)-1-deoxy-D-ribulose 5-phosphate + H(+) = (1S,2R)-1-C-(indol-3-yl)glycerol 3-phosphate + CO2 + H2O [RHEA:23476]
Step 5 of 5: tryptophan synthase (EC 4.2.1.20). Genes: trpA (C5748_07035, A0A2S9IV07), trpB (C5748_07025, A0A2S9IVD0)
  (1S,2R)-1-C-(indol-3-yl)glycerol 3-phosphate + L-serine = D-glyceraldehyde 3-phosphate + L-tryptophan + H2O [RHEA:10532]
